Iron-sulfur cluster biosynthesis in Umbelopsis isabellina

Class: Cofactor biosynthesis. Proteins placed by automatic annotation (unreviewed entries).

Other members. Genes: INT43_004687 (A0A8H7PG78), INT43_007721 (A0A8H7UBR0)
